Pathway: Oxidative phosphorylation - Amylolactobacillus amylophilus
KEGG pathway lah00190
Organism: Amylolactobacillus amylophilus (Prokaryotes > Bacteria > Bacilli > Amylolactobacillus)
Derived from the reference map by orthology, which does not show that the pathway is active here.
Class: Metabolism > Energy metabolism

[Genes]
LA20533_01910: NADH dehydrogenase [K03885; EC 1.6.5.9]
LA20533_07335: F0F1 ATP synthase subunit alpha [K02111; EC 7.1.2.2, 7.2.2.1]
LA20533_07345: F0F1 ATP synthase subunit beta [K02112; EC 7.1.2.2, 7.2.2.1]
LA20533_07340: F0F1 ATP synthase subunit gamma [K02115]
LA20533_07330: hypothetical protein [K02113]
LA20533_07350: F0F1 ATP synthase subunit epsilon [K02114]
LA20533_07315: F0F1 ATP synthase subunit A [K02108]
LA20533_07325: ATP synthase F0 subunit B [K02109]
LA20533_07320: hypothetical protein [K02110]
LA20533_08010: manganese-dependent inorganic pyrophosphatase [K15986; EC 3.6.1.1]

[Modules complete in this genome]
F-type ATPase, prokaryotes and chloroplasts (M00157)
